# Cytoskeleton organisation > microfilament network > myosin microfilament-based motor protein activities

Organism: Solanum tuberosum
Source: MapMan bin assignment (Mercator4 v7, UniTato)

Cytoskeleton organisation > microfilament network > myosin microfilament-based motor protein activities > myosin adaptor protein *(MadB) (5):
- Soltu.DM.02G004490
- Soltu.DM.02G020700
- Soltu.DM.06G019520
- Soltu.DM.07G002800
- Soltu.DM.08G010920

Cytoskeleton organisation > microfilament network > myosin microfilament-based motor protein activities > class XI myosin motor protein (9):
Soltu.DM.09G027900 Soltu.DM.11G007760 Soltu.DM.09G018720 Soltu.DM.07G012210 Soltu.DM.06G002100 Soltu.DM.06G001190 Soltu.DM.06G034360 Soltu.DM.08G011980 Soltu.DM.01G028770

Cytoskeleton organisation > microfilament network > myosin microfilament-based motor protein activities > class-VIII myosin motor protein activity (5):
Soltu.DM.10G002180 Soltu.DM.11G025310 Soltu.DM.03G015750 Soltu.DM.07G024900 Soltu.DM.02G000610

Cytoskeleton organisation > microfilament network > myosin microfilament-based motor protein activities > myosin receptor MyoB activities (13):
Soltu.DM.12G002740, Soltu.DM.11G017720, Soltu.DM.11G012410, Soltu.DM.03G027520, Soltu.DM.04G003260, Soltu.DM.01G036240, Soltu.DM.09G020950, Soltu.DM.12G027200, Soltu.DM.12G019120, Soltu.DM.01G045430, Soltu.DM.07G001030, Soltu.DM.06G026320, Soltu.DM.10G025730

Cytoskeleton organisation > microfilament network > myosin microfilament-based motor protein activities > myosin adaptor protein *(MadA) (5):
Soltu.DM.10G018390, Soltu.DM.09G013790, Soltu.DM.06G000610, Soltu.DM.09G014160, Soltu.DM.09G014150

Identifier: 20.2.4
Parent bin: Cytoskeleton organisation > microfilament network
Child terms with annotated genes: Cytoskeleton organisation > microfilament network > myosin microfilament-based motor protein activities > myosin adaptor protein *(MadB) (5); Cytoskeleton organisation > microfilament network > myosin microfilament-based motor protein activities > class XI myosin motor protein (9); Cytoskeleton organisation > microfilament network > myosin microfilament-based motor protein activities > class-VIII myosin motor protein activity (5); Cytoskeleton organisation > microfilament network > myosin microfilament-based motor protein activities > myosin receptor MyoB activities (13); Cytoskeleton organisation > microfilament network > myosin microfilament-based motor protein activities > myosin adaptor protein *(MadA) (5)
